Organism: Brassica oleracea
Source: PlantRegMap
Method: promoter motif matches that lie in conserved elements or pass the FunTFBS conservation filter

Targets with a functional binding site (FunTFBS) (116):
LOC106343087 LOC106315213 LOC106331064 LOC106303918 LOC106317067 LOC106292924 LOC106327538 LOC106332043 LOC106308865 LOC106343976 LOC106323912 LOC106339465 LOC106295049 LOC106295857 LOC106303838 LOC106300677 LOC106320972 LOC106301281 LOC106302118 LOC106307118 LOC106309802 LOC106324589 LOC106311049 LOC106296435 LOC106344187
LOC106339297 LOC106292295 LOC106333939 LOC106319041 LOC106327761 LOC106336626 LOC106319923 LOC106308067 LOC106304366 LOC106293155 LOC106341884 LOC106328828 LOC106314637 LOC106330733 LOC106338065 LOC106334798 LOC106318623 LOC106325019 TRNAN-GUU LOC106319515 LOC106309084 LOC106302278 LOC106334095 LOC106305011 LOC106344006
LOC106331507 LOC106328436 LOC106312200 LOC106338949 LOC106311613 LOC106313742 LOC106308406 LOC106296901 LOC106327889 LOC106322705 LOC106300912 LOC106328914 LOC106294315 LOC106331099 LOC106296219 LOC106329798 LOC106335046 LOC106321020 LOC106293031 LOC106298758 LOC106342184 LOC106311866 LOC106323717 LOC106301108 LOC106331487
LOC106343589 LOC106318054 LOC106336218 LOC106335087 LOC106329315 LOC106300319 LOC106335224 LOC106312579 LOC106300387 LOC106303728 LOC106327335 LOC106343904 LOC106341763 LOC106327762 LOC106329483 LOC106295992 LOC106332003 LOC106327684 LOC106335817 LOC106326037 LOC106341616 LOC106311996 LOC106296303 LOC106332192 LOC106319264
LOC106311246 LOC106318156 LOC106339381 LOC106292878 LOC106296664 LOC106332487 LOC106325981 TRNAS-CGA LOC106337877 LOC106327714 LOC106297686 LOC106320910 LOC106302227 LOC106311699 LOC106343334 LOC106329032

Targets with a motif in a conserved element (876):
LOC106333822, LOC106318239, LOC106336928, LOC106306730, LOC106316398, TRNAI-AAU, LOC106316094, LOC106300529, LOC106330452, LOC106335044, LOC106298204, LOC106337284, LOC106310318, LOC106319928, LOC106293963, LOC106295905, LOC106299849, LOC106313569, LOC106296855, LOC106294479, LOC106307731, LOC106326480, LOC106302914, LOC106335731, LOC106300953,
LOC106334600, LOC106317408, LOC106342132, LOC106312727, LOC106292860, LOC106309639, LOC106316208, LOC106308619, LOC106329473, LOC106296015, LOC106331379, LOC106331629, LOC106301876, LOC106320140, LOC106323138, LOC106327660, LOC106293211, LOC106320021, LOC106334450, LOC106292510, LOC106344353, TRNAA-AGC, LOC106310509, LOC106298178, LOC106307056,
LOC106331490, LOC106301149, LOC106295971, LOC106335309, LOC106300216, LOC106339435, TRNAM-CAU, LOC106336655, LOC106306004, LOC106296638, LOC106309671, LOC106341369, LOC106341835, LOC106297474, LOC106333247, TRNAS-AGA, LOC106340431, LOC106327673, LOC106317449, LOC106296468, LOC106343028, LOC106300523, LOC106310742, LOC106311421, LOC106307756,
LOC106311423, LOC106312848, LOC106337701, LOC106318662, LOC106303859, LOC106334090, LOC106322685, LOC106333204, LOC106299506, LOC106293256, LOC106334850, LOC106301241, LOC106343430, LOC106332490, LOC106306942, LOC106339284, LOC106293470, LOC106305594, LOC106322447, LOC106292347, LOC106313960, LOC106318250, LOC106331208, LOC106335690, LOC106333213,
LOC106312453, LOC106328693, LOC106302077, LOC106307987, LOC106301849, LOC106296077, LOC106308083, LOC106312835, LOC106297010, LOC106301656, LOC106300453, LOC106296117, LOC106312037, LOC106300223, LOC106342159, LOC106342604, LOC106294787, LOC106332342, LOC106301985, LOC106303500, LOC106307571, LOC106343515, LOC106329811, LOC106335380, LOC106327382,
LOC106341741, LOC106333547, LOC106333057, LOC106317716, LOC106323074, LOC106334597, LOC106294308, LOC106336111, LOC106341708, LOC106302392, LOC106329787, LOC106320215, LOC106341245, LOC106333157, LOC106312543, LOC106304233, TRNAT-UGU, LOC106306944, LOC106320161, LOC106327820, LOC106306951, LOC106318617, TRNAL-AAG, LOC106295181, LOC106308579,
LOC106300019, LOC106319443, LOC106333835, LOC106306458, LOC106299853, LOC106325927, LOC106300724, LOC106325331, LOC106308742, LOC106343849, LOC106315384, LOC106315869, LOC106327949, LOC106294679, LOC106305902, LOC106319229, LOC106344850, LOC106328437, LOC106334536, LOC106294581, LOC106294352, LOC106292339, LOC106324525, LOC106308108, LOC106343837,
LOC106298644, LOC106292968, LOC106318189, TRNAW-CCA, LOC106334101, LOC106298298, LOC106318422, LOC106341904, LOC106322796, LOC106335952, LOC106305575, LOC106298647, LOC106332004, LOC106313887, LOC106304924, LOC106306804, LOC106316786, LOC106333658, LOC106318104, LOC106301914, LOC106317246, LOC106308600, LOC106327524, LOC106312864, LOC106326976,
LOC106324882, LOC106315841, LOC106324173, LOC106326369, LOC106323271, LOC106313975, LOC106311324, TRNAV-AAC, LOC106334624, LOC106304943, LOC106317595, LOC106334846, LOC106323649, LOC106303783, LOC106294520, LOC106313458, LOC106331985, LOC106320481, LOC106310085, LOC106295160, LOC106320722, LOC106328026, LOC106342848, LOC106328020, LOC106328850,
LOC106303258, LOC106306888, LOC106320082, LOC106325859, LOC106311926, LOC106313371, LOC106295760, LOC106326212, LOC106332834, LOC106293522, LOC106299184, LOC106316092, LOC106305792, LOC106294699, LOC106332091, LOC106319001, LOC106344008, LOC106300063, LOC106297867, LOC106334858, LOC106341343, LOC106335960, LOC106326768, LOC106311716, LOC106334910,
LOC106330191, LOC106304915, LOC106331388, LOC106294657, LOC106342383, LOC106303261, LOC106328010, LOC106310510, LOC106306047, LOC106316763, LOC106310185, LOC106343862, LOC106337820, LOC106295513, LOC106319762, LOC106307665, LOC106327136, LOC106341691, LOC106296079, LOC106301602, LOC106335450, LOC106343794, LOC106312417, LOC106342783, LOC106317655,
LOC106305898, LOC106317735, LOC106317889, LOC106315768, LOC106328605, LOC106312436, LOC106305958, LOC106332776, LOC106342587, LOC106310126, LOC106339474, LOC106342603, LOC106326972, LOC106342494, LOC106312888, LOC106341769, LOC106294219, LOC106343917, LOC106340323, LOC106306585, LOC106319319, LOC106300230, LOC106342595, LOC106295791, LOC106295875,
LOC106320486, LOC106296324, LOC106303210, LOC106336129, LOC106315633, LOC106328759, LOC106294765, LOC106331772, LOC106298757, LOC106307790, LOC106332590, LOC106301046, LOC106309534, LOC106337008, LOC106341945, LOC106306149, LOC106304583, LOC106329858, LOC106308348, LOC106318521, LOC106305363, LOC106310384, LOC106306605, LOC106340643, LOC106336932,
LOC106335860, LOC106328656, LOC106336931, LOC106310634, LOC106308911, LOC106344034, LOC106326565, LOC106313756, LOC106318777, LOC106317210, LOC106332990, LOC106341152, LOC106309992, LOC106326938, LOC106332149, LOC106332429, LOC106337680, TRNAS-GCU, LOC106296856, LOC106301501, LOC106332646, LOC106298194, LOC106315872, LOC106334100, LOC106305081,
LOC106329722, LOC106318559, LOC106295880, LOC106340665, LOC106307016, LOC106335114, LOC106332801, LOC106307380, LOC106308708, LOC106315744, LOC106312702, LOC106324933, LOC106319323, LOC106343609, LOC106342412, LOC106307643, LOC106324703, LOC106344998, LOC106304861, LOC106335284, LOC106332119, LOC106322472, LOC106320214, LOC106329325, LOC106300064,
LOC106295290, LOC106315473, LOC106316078, LOC106305750, LOC106332319, LOC106298654, LOC106312145, LOC106326921, LOC106309627, LOC106298855, LOC106313022, LOC106312769, LOC106339092, LOC106335248, LOC106334898, LOC106344562, LOC106333358, LOC106305779, LOC106295234, LOC106340936, LOC106335064, LOC106317063, LOC106333728, LOC106317926, LOC106299811,
LOC106341707, TRNAA-UGC, LOC106333744, LOC106328421, LOC106310610, LOC106337174, LOC106332915, LOC106331345, LOC106308701, LOC106331319, LOC106314338, LOC106296556, LOC106339283, LOC106308124, LOC106308427, LOC106342754, LOC106308811, LOC106326932, LOC106306588, LOC106332146, LOC106306455, LOC106305593, LOC106294753, LOC106296489, LOC106309466,
LOC106311769, LOC106294009, LOC106316433, LOC106331569, LOC106325842, TRNAH-GUG, LOC106341287, LOC106345020, LOC106300548, LOC106339093, LOC106306121, LOC106293072, LOC106300239, LOC106344026, LOC106332433, LOC106328856, LOC106312990, LOC106295849, LOC106295464, LOC106309809, LOC106335365, LOC106292754, LOC106318592, LOC106340177, LOC106305930,
LOC106301514, LOC106296961, LOC106310994, LOC106301539, LOC106300217, LOC106296843, LOC106326459, LOC106307215, LOC106344568, LOC106298505, LOC106293308, LOC106306321, LOC106309284, LOC106322843, LOC106313669, LOC106300540, LOC106307404, LOC106323232, LOC106296508, LOC106340150, LOC106300984, LOC106338597, LOC106305259, LOC106327025, LOC106322874,
LOC106344284, LOC106326767, LOC106317288, LOC106304678, LOC106320858, LOC106342902, LOC106310152, LOC106318954, LOC106304077, LOC106306603, LOC106319400, LOC106299329, LOC106318215, LOC106323327, LOC106317828, LOC106332820, LOC106341451, LOC106336484, LOC106341131, LOC106307277, orf101e, LOC106297014, LOC106336175, LOC106309540, LOC106300303,
LOC106299696, LOC106308216, LOC106334607, LOC106331620, LOC106333933, LOC106300023, LOC106302748, LOC106341723, LOC106327169, LOC106303325, LOC106324465, LOC106317633, LOC106317394, LOC106324752, LOC106293368, LOC106320422, LOC106312374, LOC106319298, LOC106312201, LOC106306273, LOC106327186, LOC106334460, LOC106327459, LOC106315507, LOC106298356,
TRNAP-UGG, LOC106336078, LOC106312969, LOC106329615, LOC106317925, LOC106312750, LOC106302274, LOC106340433, LOC106334345, LOC106316800, LOC106338880, LOC106330715, LOC106338629, LOC106335280, LOC106294637, LOC106334935, LOC106313426, LOC106297545, LOC106302712, LOC106305870, LOC106334249, LOC106294850, LOC106336406, LOC106324694, LOC106318998,
TRNAR-CCU, LOC106311472, LOC106304947, TRNAS-UGA, LOC106301161, LOC106339735, LOC106339373, LOC106344475, LOC106312191, LOC106306198, LOC106335883, LOC106310059, LOC106337776, LOC106338366, LOC106296580, LOC106337298, LOC106324917, LOC106327952, LOC106331904, LOC106320483, LOC106313120, LOC106295184, LOC106306808, LOC106317773, LOC106300384,
LOC106328718, LOC106311500, LOC106317935, LOC106338768, LOC106299917, LOC106318567, LOC106325851, LOC106293057, LOC106329673, LOC106328438, LOC106313537, LOC106341898, LOC106311974, LOC106337874, LOC106319683, LOC106296491, LOC106305972, LOC106312465, LOC106345101, LOC106320417, LOC106333517, LOC106335604, LOC106292791, LOC106325408, LOC106311267,
LOC106316229, LOC106336919, LOC106306389, LOC106334627, TRNAG-GCC, LOC106336791, LOC106327914, LOC106334303, LOC106331595, LOC106334445, LOC106309911, LOC106330290, LOC106306022, LOC106315848, LOC106306759, LOC106343435, LOC106312110, LOC106318999, LOC106296851, LOC106302606, LOC106307721, LOC106341116, LOC106344997, LOC106294662, LOC106300241,
LOC106293034, LOC106319426, LOC106317054, LOC106329482, trnK, LOC106343698, LOC106338170, LOC106304189, LOC106342884, LOC106296552, LOC106292781, LOC106332144, LOC106336499, LOC106335807, LOC106308903, LOC106296216, LOC106307588, LOC106339437, LOC106333385, LOC106333967, LOC106302011, LOC106331431, LOC106331083, LOC106340175, LOC106327787,
LOC106319238, LOC106315406, LOC106329913, LOC106317913, LOC106301389, LOC106310016, LOC106300117, LOC106337979, LOC106325068, LOC106329715, LOC106295493, LOC106309792, LOC106330062, LOC106341543, LOC106331029, TRNAQ-CUG, LOC106295912, LOC106332285, LOC106292258, LOC106307222, LOC106311378, LOC106333859, LOC106308420, LOC106307554, LOC106343464,
LOC106315587, LOC106326943, LOC106331037, LOC106336048, LOC106341865, LOC106321728, LOC106310507, LOC106329000, LOC106345008, LOC106311723, LOC106342745, TRNAK-UUU, LOC106328218, LOC106310075, LOC106329516, LOC106298730, LOC106304035, LOC106292167, LOC106313601, LOC106317213, LOC106340497, LOC106326962, LOC106325908, LOC106310145, LOC106324766,
LOC106335233, LOC106294698, LOC106318932, LOC106341606, LOC106335608, LOC106307681, LOC106299916, LOC106327295, LOC106343641, LOC106337111, LOC106344492, LOC106316594, LOC106343725, LOC106311547, LOC106295244, LOC106332545, LOC106343770, LOC106329917, LOC106334784, LOC106334660, LOC106307177, LOC106293409, LOC106317000, LOC106336478, LOC106336606,
LOC106344022, LOC106319885, LOC106311205, LOC106318710, LOC106339418, LOC106318584, LOC106335533, LOC106333809, LOC106334264, LOC106318648, LOC106338917, LOC106317724, LOC106292964, LOC106328380, LOC106292856, LOC106307186, LOC106296599, LOC106341194, LOC106296318, LOC106336459, LOC106311587, LOC106313521, LOC106318228, LOC106328011, LOC106319312,
LOC106309603, LOC106334452, LOC106336876, LOC106326412, LOC106301609, LOC106322862, LOC106302208, LOC106323463, LOC106301613, LOC106331276, LOC106309814, LOC106336410, LOC106312809, LOC106297345, LOC106342528, LOC106297903, LOC106295991, LOC106312557, LOC106342488, LOC106335653, LOC106294098, LOC106337067, LOC106306101, LOC106343370, LOC106320264,
LOC106292564, LOC106327328, LOC106312068, LOC106312357, LOC106300449, LOC106336315, LOC106311565, LOC106294334, LOC106337302, LOC106340959, LOC106311936, LOC106324746, LOC106326203, LOC106309103, LOC106315813, LOC106305626, LOC106342104, LOC106298665, LOC106328825, LOC106338293, LOC106317544, LOC106319071, nad1, LOC106338915, LOC106322624,
LOC106312130, LOC106304186, LOC106338644, LOC106318264, LOC106327098, LOC106342015, LOC106298566, LOC106343244, LOC106337447, LOC106326969, LOC106326961, LOC106303233, LOC106307468, LOC106327291, LOC106305714, LOC106319781, LOC106303862, LOC106311234, LOC106304391, LOC106327135, LOC106312959, LOC106301166, LOC106318714, LOC106312523, LOC106300497,
LOC106339544, LOC106343733, LOC106312263, LOC106336166, LOC106299797, LOC106328265, LOC106312300, LOC106296344, LOC106343897, LOC106300460, LOC106336151, LOC106306978, LOC106305717, LOC106331152, LOC106317743, LOC106306364, LOC106324377, LOC106333539, LOC106318558, LOC106326726, LOC106338117, LOC106306928, LOC106309577, LOC106344015, LOC106342594,
LOC106292196, LOC106328554, LOC106300609, LOC106306629, LOC106344332, LOC106334139, LOC106335212, LOC106328853, LOC106317977, LOC106318515, LOC106318734, LOC106344272, LOC106311741, LOC106321745, LOC106303480, LOC106345138, LOC106316221, LOC106312275, LOC106305636, LOC106325649, LOC106318631, LOC106330232, LOC106295725, LOC106312423, LOC106327790,
LOC106294680

Regulon: LOC106296045 targets
Product: dehydration-responsive element-binding protein 2B
